L-phenylalanine biosynthesis in Microcella alkalica

Class: Amino-acid biosynthesis. Proteins placed by automatic annotation (unreviewed entries).

Sub-pathway: phenylpyruvate from prephenate
Step 1 of 1: prephenate dehydratase (EC 4.2.1.51). Genes: FHX53_002297 (A0A839EB48)
  prephenate + H(+) = 3-phenylpyruvate + CO2 + H2O [RHEA:21648]
